A KEGG organism pathway
Organism: Luteimonas chenhongjianii (Prokaryotes > Bacteria > other Gammaproteobacteria > Luteimonas)
Projected from a reference pathway through KEGG orthologs, so not all of it need apply to this organism.
Only part of this genome's gene assignments is listed here.

## Reactions
3-Oxo-OPC8-CoA => OPC6-CoA. OPC6-CoA + Acetyl-CoA <=> CoA + 3-Oxo-OPC8-CoA (R07891, EC 2.3.1.16). Catalysed by acetyl-CoA acyltransferase: CNR27_09430.
3-Oxo-OPC6-CoA => OPC4-CoA. OPC4-CoA + Acetyl-CoA <=> CoA + 3-Oxo-OPC6-CoA (R07895, EC 2.3.1.16). Catalysed by acetyl-CoA acyltransferase: CNR27_09430.
3-Oxo-OPC4-CoA => (+)-7-Isojasmonic acid CoA. (+)-7-Isojasmonic acid CoA + Acetyl-CoA <=> CoA + 3-Oxo-OPC4-CoA (R07899, EC 2.3.1.16). Catalysed by acetyl-CoA acyltransferase: CNR27_09430.
Phosphatidylcholine => (9Z,12Z,15Z)-Octadecatrienoic acid. Phosphatidylcholine + H2O <=> 1-Acyl-sn-glycero-3-phosphocholine + (9Z,12Z,15Z)-Octadecatrienoic acid (R07859, EC 3.1.1.4). Catalysed by phospholipase A1/A2: CNR27_08425.
Phosphatidylcholine => (9Z,12Z,15Z)-Octadecatrienoic acid. Phosphatidylcholine + H2O <=> 2-Acyl-sn-glycero-3-phosphocholine + (9Z,12Z,15Z)-Octadecatrienoic acid (R07860, EC 3.1.1.32). Catalysed by phospholipase A1/A2: CNR27_08425.

Name of this pathway: alpha-Linolenic acid metabolism - Luteimonas chenhongjianii
KEGG pathway lum00592
Class: Metabolism > Lipid metabolism
